Urate degradation in Ahniella affigens

Class: Purine metabolism. Proteins placed by automatic annotation (unreviewed entries).

Other members. Genes: C7S18_11875 (A0A2P1PSM6)
